A KEGG organism pathway
Organism: Salinigranum rubrum (Prokaryotes > Archaea > Methanobacteriota > Salinigranum)
Derived from the reference map by orthology, which does not show that the pathway is active here.

## Reactions
4-Methylbenzyl alcohol => p-Tolualdehyde. 4-Methylbenzyl alcohol + NAD+ <=> p-Tolualdehyde + NADH + H+ (R05282, EC 1.1.1.90). Catalysed by aryl-alcohol dehydrogenase: C2R22_17680.
2-Methylbenzyl alcohol => 2-Methylbenzaldehyde. 2-Methylbenzyl alcohol + NAD+ <=> 2-Methylbenzaldehyde + NADH + H+ (R05348, EC 1.1.1.90). Catalysed by aryl-alcohol dehydrogenase: C2R22_17680.
3-Methylbenzyl alcohol => 3-Methylbenzaldehyde. 3-Methylbenzyl alcohol + NAD+ <=> 3-Methylbenzaldehyde + NADH + H+ (R05347, EC 1.1.1.90). Catalysed by aryl-alcohol dehydrogenase: C2R22_17680.
4-Methylcatechol => 2-Hydroxy-5-methyl-cis,cis-muconic semialdehyde. 4-Methylcatechol + Oxygen <=> 2-Hydroxy-5-methyl-cis,cis-muconic semialdehyde (R05295, EC 1.13.11.2). Catalysed by catechol 2,3-dioxygenase: C2R22_04815.
2,3-Dihydroxytoluene => 2-Hydroxy-6-keto-2,4-heptadienoate. 2,3-Dihydroxytoluene + Oxygen <=> 2-Hydroxy-6-keto-2,4-heptadienoate (R04089, EC 1.13.11.2). Catalysed by catechol 2,3-dioxygenase: C2R22_04815.

This pathway is Xylene degradation - Salinigranum rubrum.
KEGG pathway srub00622
Class: Metabolism > Xenobiotics biodegradation and metabolism
